Ribosome biogenesis in eukaryotes - Thermochaetoides thermophila
KEGG pathway cthr03008
Organism: Thermochaetoides thermophila (Eukaryotes > Fungi > Ascomycetes > Sordariomycetes)
Genes are placed on KEGG's reference pathway by orthology. The organism may not use every step.
Class: Genetic Information Processing > Translation

Ribosomes are the cellular factories responsible for making proteins. In eukaryotes, ribosome biogenesis involves the production and correct assembly of four rRNAs and about 80 ribosomal proteins. It requires hundreds of factors not present in the mature particle. In the absence of these proteins, ribosome biogenesis is stalled and cell growth is terminated even under optimal growth conditions. The primary pre-rRNA transcript is assembled into the 90S pre-ribosome, which contains both 40S and 60S assembly factors. Within this complex, the pre-rRNA is cleaved. pre-60S ribosomes are subjected to several sequential processing steps in the nucleoplasm involving numerous assembly intermediates before it is exported to the cytoplasm and matured into the 60S ribosomal subunit. The pre-40S ribosome is matured to the small ribosomal subunit in the cytoplasm by cleavage.

## Genes
* CTHT_0044420: casein kinase II-like protein [K03115]
* CTHT_0060510: casein kinase II subunit alpha CK II-like protein [K03097; EC 2.7.11.1]
* CTHT_0016900: hypothetical protein [K14544]
* CTHT_0051220: hypothetical protein [K14545]
* CTHT_0000890: hypothetical protein [K14546]
* CTHT_0058380: hypothetical protein [K14548]
* CTHT_0063870: hypothetical protein [K14549]
* CTHT_0024640: hypothetical protein [K14550]
* CTHT_0058290: hypothetical protein [K14552]
* CTHT_0054250: hypothetical protein [K14553]
* CTHT_0037800: putative U3 snoRNP protein [K14554]
* CTHT_0065530: hypothetical protein [K14555]
* CTHT_0003430: hypothetical protein [K14556]
* CTHT_0020090: hypothetical protein [K14557]
* CTHT_0061240: periodic tryptophan protein 2-like protein [K14558]
* CTHT_0046030: putative U3 small nucleolar ribonucleoprotein protein [K14559]
* CTHT_0052200: hypothetical protein [K14560]
* CTHT_0062900: putative U3 small nucleolar ribonucleoprotein [K14561]
* CTHT_0067980: hypothetical protein [K14563; EC 2.1.1.-]
* CTHT_0018510: putative nucleolar protein [K14564]
* CTHT_0006520: hypothetical protein [K14565]
* CTHT_0066810: hypothetical protein [K12845]
* CTHT_0066610: centromere/microtubule binding protein cbf5-like protein [K11131; EC 5.4.99.-]
* CTHT_0063460: ribonucleoprotein complex-like protein [K11129]
* CTHT_0048300: H/ACA ribonucleoprotein complex subunit 1-like protein [K11128]
* CTHT_0027550: hypothetical protein [K11130]
* CTHT_0062220: hypothetical protein [K14566]
* CTHT_0043870: hypothetical protein [K14567]
* CTHT_0005990: ribonuclease III-like protein [K03685; EC 3.1.26.3]
* CTHT_0048280: hypothetical protein [K14568; EC 2.1.1.260]
* CTHT_0030650: hypothetical protein [K14569]
* CTHT_0016220: hypothetical protein [K14521; EC 2.3.1.-]
* CTHT_0009390: RNA 3'-terminal phosphate cyclase-like protein [K11108]
* CTHT_0008050: hypothetical protein [K01164; EC 3.1.26.5]
* CTHT_0024420: hypothetical protein [K14522; EC 3.1.26.5]
* CTHT_0031160: putative rRNA and tRNA processing protein [K03538; EC 3.1.26.5]
* CTHT_0034570: hypothetical protein [K03537; EC 3.1.26.5]
* CTHT_0010730: hypothetical protein [K14526; EC 3.1.26.5]
* CTHT_0028170: hypothetical protein [K14528; EC 3.1.26.5]
* CTHT_0058950: ribonuclease P-like protein [K03539; EC 3.1.26.5]
* CTHT_0034830: hypothetical protein [K14530; EC 3.1.26.5]
* CTHT_0008960: hypothetical protein [K14570; EC 3.1.-.-]
* CTHT_0063410: hypothetical protein [K14570; EC 3.1.-.-]
* CTHT_0028500: 5'-3' exoribonuclease 1-like protein [K12618; EC 3.1.13.-]
* CTHT_0008830: hypothetical protein [K12619; EC 3.1.13.-]
* CTHT_0029660: nucleolar GTP-binding protein 1-like protein [K06943]
* CTHT_0055100: putative GTP-binding protein [K14537]
* CTHT_0059920: putative GTP binding protein [K14538]
* CTHT_0002840: hypothetical protein [K14571]
* CTHT_0069750: hypothetical protein [K14572]
* CTHT_0070320: putative nucleolar protein [K14573]
* CTHT_0027560: putative art-4 protein [K11883]
* CTHT_0007940: casein kinase I-like protein [K14758; EC 2.7.11.1]
* CTHT_0053970: hypothetical protein [K07936]
* CTHT_0002400: hypothetical protein [K14290]
* CTHT_0031110: putative nonsense-mediated mRNA decay protein [K07562]
* CTHT_0059630: putative mRNA export protein [K14284]
* CTHT_0065500: hypothetical protein [K14285]
* CTHT_0025830: hypothetical protein [K03264]
* CTHT_0026450: hypothetical protein [K14574]
* CTHT_0026940: hypothetical protein [K14536; EC 3.6.5.-]
* CTHT_0062100: hypothetical protein [K14539; EC 3.6.1.-]
* CTHT_0032720: hypothetical protein [K14575]
* CTHT_0028060: hypothetical protein [K18532; EC 2.7.4.3]
* CTHT_0021480: putative extragenic suppressor of the bimD6 mutation protein [K07178; EC 2.7.11.1]
* CTHT_0033330: hypothetical protein [K07179; EC 2.7.11.1]
